Threonine and Lysine Metabolism in Corynebacterium pseudotuberculosis C231
Subsystem of EMBL GEMs Corynebacterium pseudotuberculosis C231, a genome-scale metabolic model of Corynebacterium pseudotuberculosis C231. It holds 12 reactions and 16 genes.
The model file names no subsystems; reactions are grouped by the subsystem or pathway that their identifiers have in BiGG, VMH, KEGG or MetaCyc, so a group may be only a fragment of its pathway.

1. Aspartate kinase (ASPK), EC 2.7.2.4
   L-Aspartate + ATP <=> 4-Phospho-L-aspartate + ADP  (cytosol)
   Genes: CpATCC19410_RS00890 [WP_032802334_1]

2. Aspartate-semialdehyde dehydrogenase (ASAD), EC 1.2.1.11
   L-Aspartate 4-semialdehyde + NADP+ + Phosphate <=> 4-Phospho-L-aspartate + H+ + NADPH  (cytosol)
   Genes: CpATCC19410_RS00900 [WP_013241033_1]

3. Homoserine dehydrogenase (NADPH) (HSDy), EC 1.1.1.3
   L-Homoserine + NADP+ <=> L-Aspartate 4-semialdehyde + H+ + NADPH  (cytosol)
   Genes: CpATCC19410_RS09035 [WP_013241689_1]

4. Dihydrodipicolinate synthase (DHDPS)
   L-Aspartate 4-semialdehyde + Pyruvate => 2,3-Dihydrodipicolinate + H+ + 2 H2O  (cytosol)
   Genes: dapA [WP_013242123_1] or CpATCC19410_RS04990 [WP_013242493_1] or CpATCC19410_RS10525 [WP_014401480_1]

5. Dihydrodipicolinate reductase (NADPH) (DHDPRy), EC 1.3.1.26
   2,3-Dihydrodipicolinate + H+ + NADPH => NADP+ + 2,3,4,5-Tetrahydrodipicolinate  (cytosol)
   Genes: dapB [WP_013242125_1]

6. Tetrahydrodipicolinate succinylase (THDPS), EC 2.3.1.117
   H2O + Succinyl-CoA + 2,3,4,5-Tetrahydrodipicolinate => CoA + N-Succinyl-2-L-amino-6-oxoheptanedioate  (cytosol)
   Genes: dapD [WP_013241632_1]

7. Succinyldiaminopimelate transaminase (SDPTA), EC 2.6.1.17
   2-Oxoglutarate + N-Succinyl-LL-2,6-diaminoheptanedioate <=> L-Glutamate + N-Succinyl-2-L-amino-6-oxoheptanedioate  (cytosol)
   Genes: dapC [WP_014401095_1]

8. Homoserine kinase (HSK), EC 2.7.1.39
   ATP + L-Homoserine => ADP + H+ + O-Phospho-L-homoserine  (cytosol)
   Genes: thrB [WP_013241690_1]

9. Threonine synthase (THRS), EC 4.2.3.1
   H2O + O-Phospho-L-homoserine => Phosphate + L-Threonine  (cytosol)
   Genes: thrC [WP_013242339_1]

10. Succinyl-diaminopimelate desuccinylase (SDPDS), EC 3.5.1.18
   H2O + N-Succinyl-LL-2,6-diaminoheptanedioate => LL-2,6-Diaminoheptanedioate + Succinate  (cytosol)
   Genes: CpATCC19410_RS00305 [WP_013240921_1] or dapE [WP_013241635_1] or CpATCC19410_RS04060 [WP_014401390_1]

11. Diaminopimelate epimerase (DAPE), EC 5.1.1.7
   LL-2,6-Diaminoheptanedioate <=> Meso-2,6-Diaminoheptanedioate  (cytosol)
   Genes: WP_013242101.1

12. Diaminopimelate decarboxylase (DAPDC), EC 4.1.1.20
   Meso-2,6-Diaminoheptanedioate + H+ => CO2 + L-Lysine  (cytosol)
   Genes: lysA [WP_014522388_1]

Genes: CpATCC19410_RS00900, CpATCC19410_RS00890, lysA, WP_013242101.1, dapB, dapA, CpATCC19410_RS04990, CpATCC19410_RS10525, CpATCC19410_RS09035, thrB, CpATCC19410_RS00305, dapE, CpATCC19410_RS04060, dapC, dapD, thrC